A KEGG organism pathway
Organism: Corynebacterium matruchotii (Prokaryotes > Bacteria > Actinomycetota > Corynebacterium)
Derived from the reference map by orthology, which does not show that the pathway is active here.
Only part of this genome's gene assignments is listed here.

## Reaction sequence 1
1. L-Aspartate => 4-Phospho-L-aspartate. ATP + L-Aspartate <=> ADP + 4-Phospho-L-aspartate (R00480, EC 2.7.2.4). Catalysed by aspartate kinase: HBA49_08050.
2. 4-Phospho-L-aspartate => L-Aspartate 4-semialdehyde. L-Aspartate 4-semialdehyde + Orthophosphate + NADP+ <=> 4-Phospho-L-aspartate + NADPH + H+ (R02291, EC 1.2.1.11). Catalysed by aspartate-semialdehyde dehydrogenase: HBA49_08055.
3. L-Aspartate 4-semialdehyde => (2S,4S)-4-Hydroxy-2,3,4,5-tetrahydrodipicolinate. L-Aspartate 4-semialdehyde + Pyruvate <=> (2S,4S)-4-Hydroxy-2,3,4,5-tetrahydrodipicolinate + H2O (R10147, EC 4.3.3.7). Catalysed by 4-hydroxy-tetrahydrodipicolinate synthase: dapA (HBA49_01500).
4. (2S,4S)-4-Hydroxy-2,3,4,5-tetrahydrodipicolinate => 2,3,4,5-Tetrahydrodipicolinate. 2,3,4,5-Tetrahydrodipicolinate + NAD+ + H2O <=> (2S,4S)-4-Hydroxy-2,3,4,5-tetrahydrodipicolinate + NADH + H+ (R04198, EC 1.17.1.8). Catalysed by 4-hydroxy-tetrahydrodipicolinate reductase: HBA49_01510. Alternatively: 2,3,4,5-Tetrahydrodipicolinate + NADP+ + H2O <=> (2S,4S)-4-Hydroxy-2,3,4,5-tetrahydrodipicolinate + NADPH + H+ (R04199, EC 1.17.1.8). Catalysed by 4-hydroxy-tetrahydrodipicolinate reductase: HBA49_01510.
5. 2,3,4,5-Tetrahydrodipicolinate => N-Succinyl-2-L-amino-6-oxoheptanedioate. Succinyl-CoA + 2,3,4,5-Tetrahydrodipicolinate + H2O <=> CoA + N-Succinyl-2-L-amino-6-oxoheptanedioate (R04365, EC 2.3.1.117). Catalysed by 2,3,4,5-tetrahydropyridine-2,6-dicarboxylate N-succinyltransferase: dapD (HBA49_11465), HBA49_11475.
6. N-Succinyl-2-L-amino-6-oxoheptanedioate <=> N-Succinyl-LL-2,6-diaminoheptanedioate. N-Succinyl-LL-2,6-diaminoheptanedioate + 2-Oxoglutarate <=> N-Succinyl-2-L-amino-6-oxoheptanedioate + L-Glutamate (R04475, EC 2.6.1.17). Catalysed by acetylornithine/N-succinyldiaminopimelate aminotransferase: HBA49_12730.
7. N-Succinyl-LL-2,6-diaminoheptanedioate => LL-2,6-Diaminoheptanedioate. N-Succinyl-LL-2,6-diaminoheptanedioate + H2O <=> Succinate + LL-2,6-Diaminoheptanedioate (R02734, EC 3.5.1.18). Catalysed by succinyl-diaminopimelate desuccinylase: HBA49_11480.
8. LL-2,6-Diaminoheptanedioate <=> meso-2,6-Diaminoheptanedioate (R02735, EC 5.1.1.7). Catalysed by diaminopimelate epimerase: HBA49_01385.
9. meso-2,6-Diaminoheptanedioate => L-Lysine. meso-2,6-Diaminoheptanedioate <=> L-Lysine + CO2 (R00451, EC 4.1.1.20). Catalysed by diaminopimelate decarboxylase: lysA (HBA49_11810).

## Further reactions
- meso-2,6-Diaminoheptanedioate => UDP-N-acetylmuramoyl-L-alanyl-gamma-D-glutamyl-meso-2,6-diaminopimelate. ATP + UDP-N-acetylmuramoyl-L-alanyl-D-glutamate + meso-2,6-Diaminoheptanedioate <=> ADP + Orthophosphate + UDP-N-acetylmuramoyl-L-alanyl-gamma-D-glutamyl-meso-2,6-diaminopimelate (R02788, EC 6.3.2.13). Catalysed by UDP-N-acetylmuramoyl-L-alanyl-D-glutamate--2,6-diaminopimelate ligase: HBA49_02375.
- UDP-N-acetylmuramoyl-L-alanyl-gamma-D-glutamyl-meso-2,6-diaminopimelate => UDP-N-acetylmuramoyl-L-alanyl-D-glutamyl-6-carboxy-L-lysyl-D-alanyl-D-alanine. ATP + UDP-N-acetylmuramoyl-L-alanyl-gamma-D-glutamyl-meso-2,6-diaminopimelate + D-Alanyl-D-alanine <=> ADP + Orthophosphate + UDP-N-acetylmuramoyl-L-alanyl-D-glutamyl-6-carboxy-L-lysyl-D-alanyl-D-alanine (R04617, EC 6.3.2.10). Catalysed by UDP-N-acetylmuramoyl-tripeptide--D-alanyl-D-alanine ligase: HBA49_02370.
- L-Homoserine <=> L-Aspartate 4-semialdehyde. L-Homoserine + NAD+ <=> L-Aspartate 4-semialdehyde + NADH + H+ (R01773, EC 1.1.1.3). Catalysed by homoserine dehydrogenase: HBA49_11815.
- L-Homoserine <=> L-Aspartate 4-semialdehyde. L-Homoserine + NADP+ <=> L-Aspartate 4-semialdehyde + NADPH + H+ (R01775, EC 1.1.1.3). Catalysed by homoserine dehydrogenase: HBA49_11815.

The pathway described above: Lysine biosynthesis - Corynebacterium matruchotii
KEGG pathway cmat00300
Class: Metabolism > Amino acid metabolism

## Modules complete in this genome
- Lysine biosynthesis, succinyl-DAP pathway, aspartate => lysine (M00016)
